Pentose phosphate pathway in Streptomyces avermitilis MA-4680 = NBRC 14893

Class: Carbohydrate degradation. Proteins placed by automatic annotation (unreviewed entries).

Sub-pathway: D-ribulose 5-phosphate from D-glucose 6-phosphate (oxidative stage)
Step 1 of 3: glucose-6-phosphate dehydrogenase (NADP(+)) (EC 1.1.1.49); glucose-6-phosphate dehydrogenase [NAD(P)(+)] (EC 1.1.1.363). Genes: zwf2 (SAVERM_6313, Q829U6), zwf1 (SAVERM_1768, Q82M92)
  D-glucose 6-phosphate + NADP(+) = 6-phospho-D-glucono-1,5-lactone + NADPH + H(+) [RHEA:15841]
Step 2 of 3: 6-phosphogluconolactonase (EC 3.1.1.31). Genes: pgl (SAVERM_6311, Q829U8)
  6-phospho-D-glucono-1,5-lactone + H2O = 6-phospho-D-gluconate + H(+) [RHEA:12556]
Step 3 of 3: phosphogluconate dehydrogenase (NADP(+)-dependent, decarboxylating) (EC 1.1.1.44). Genes: gnd3 (SAVERM_7249, Q826E4)
  6-phospho-D-gluconate + NADP(+) = D-ribulose 5-phosphate + CO2 + NADPH [RHEA:10116]
